A KEGG organism pathway
Organism: Shewanella japonica (Prokaryotes > Bacteria > other Gammaproteobacteria > Shewanella)
Genes are placed on KEGG's reference pathway by orthology. The organism may not use every step.

Interactions and regulation (reference wiring, genes placed by orthology):
- SJ2017_2125 [ampC] inhibits beta-Lactam antibiotics.
- beta-Lactam antibiotics inhibits SJ2017_3947 [mrcA], SJ2017_1004 [mrdA], SJ2017_0383 [ftsI] and the complex of SJ2017_1833 [acrB]/SJ2017_0110 [acrB]/SJ2017_1686 [acrB] + SJ2017_4143 [acrA] group (SJ2017_4143 [acrA], SJ2017_1685 [acrA], SJ2017_1832 [acrA], SJ2017_0109 [acrA], SJ2017_3127 [acrA], SJ2017_2469 [acrA], SJ2017_3363 [acrA], SJ2017_0898 [acrA]) + SJ2017_3591 [tolC]/SJ2017_1687 [oprM]/SJ2017_0842 [oprM].
- beta-Lactam antibiotics indirectly activates SJ2017_1070 [ampG].
- SJ2017_1070 [ampG] indirectly activates SJ2017_2507 [nagZ].
- SJ2017_3234 [bla2] inhibits beta-Lactam antibiotics.

Genes:
- SJ2017_1070: AmpG family muropeptide MFS transporter [K08218]
- SJ2017_2507: beta-N-acetylhexosaminidase [K01207; EC 3.2.1.52]
- SJ2017_2125: serine hydrolase [K01467; EC 3.5.2.6]
- SJ2017_4143: efflux transporter periplasmic adaptor subunit [K03585]
- SJ2017_1685: hemolysin D [K03585]
- SJ2017_1832: efflux transporter periplasmic adaptor subunit [K03585]
- SJ2017_0109: efflux transporter periplasmic adaptor subunit [K03585]
- SJ2017_3127: MexH family multidrug efflux RND transporter periplasmic adaptor subunit [K03585]
- SJ2017_2469: Multidrug resistance protein MdtA precursor [K03585]
- SJ2017_3363: efflux transporter periplasmic adaptor subunit [K03585]
- SJ2017_0898: hemolysin D [K03585]
- SJ2017_1833: multidrug transporter AcrB [K18138]
- SJ2017_0110: multidrug efflux RND transporter permease subunit [K18138]
- SJ2017_1686: multidrug efflux RND transporter permease subunit [K18138]
- SJ2017_1687: Antibiotic efflux pump outer membrane protein ArpC precursor [K18139]
- SJ2017_0842: RND transporter [K18139]
- SJ2017_3591: outer membrane channel protein TolC [K12340]
- SJ2017_3947: Penicillin-binding protein 1A [K05366; EC 2.4.99.28, 3.4.16.4]
- SJ2017_1004: penicillin-binding protein 2 [K05515; EC 3.4.16.4]
- SJ2017_0383: cell division protein FtsI [K03587; EC 3.4.16.4]
- SJ2017_3234: DIM/GIM/SIM family subclass B1 metallo-beta-lactamase [K17837; EC 3.5.2.6]

Name of this pathway: beta-Lactam resistance - Shewanella japonica
KEGG pathway sja01501
Class: Human Diseases > Drug resistance: antimicrobial
